A KEGG organism pathway
Organism: Acidimicrobium ferrooxidans (Prokaryotes > Bacteria > Actinomycetota > Acidimicrobium)
The steps and any description are KEGG's general ones. This genome's genes are matched to them by orthology.
Only part of this genome's gene assignments is listed here.

## Reactions
  2-Oxo-3-hydroxy-4-phosphobutanoate <=> O-Phospho-4-hydroxy-L-threonine. O-Phospho-4-hydroxy-L-threonine + 2-Oxoglutarate <=> 2-Oxo-3-hydroxy-4-phosphobutanoate + L-Glutamate (R05085, EC 2.6.1.52). Catalysed by phosphoserine aminotransferase: Afer_1532.
  D-Ribose 5-phosphate + D-Glyceraldehyde 3-phosphate + L-Glutamine => Pyridoxal phosphate. D-Ribose 5-phosphate + D-Glyceraldehyde 3-phosphate + L-Glutamine <=> Pyridoxal phosphate + L-Glutamate + 3 H2O + Orthophosphate (R10089, EC 4.3.3.6). Catalysed by pyridoxal 5'-phosphate synthase pdxS subunit: Afer_1221; pyridoxal 5'-phosphate synthase pdxT subunit: Afer_1220.
  O-Phospho-4-hydroxy-L-threonine => 4-Hydroxy-L-threonine. O-Phospho-4-hydroxy-L-threonine + H2O <=> 4-Hydroxy-L-threonine + Orthophosphate (R05086, EC 4.2.3.1). Catalysed by threonine synthase: Afer_1812, Afer_1848.

The pathway described above: Vitamin B6 metabolism - Acidimicrobium ferrooxidans
KEGG pathway afo00750
Class: Metabolism > Metabolism of cofactors and vitamins

## Modules complete in this genome
  Pyridoxal phosphate biosynthesis, R5P + glyceraldehyde-3P + glutamine => pyridoxal-P (M00916)
